Organism: Tripterygium wilfordii
Source: MapMan bin assignment (PLAZA 5.0)

Genes assigned to this bin (2):
- TWI12G1281
- TWI18G1244

MapMan bin: External stimuli response > toxic compounds > arsenic > glutathione-mediated detoxification > phytochelatin synthase (PCS)
Identifier: 26.7.2.3.1
Parent bin: External stimuli response > toxic compounds > arsenic > glutathione-mediated detoxification
